# Phytohormone action > strigolactone > perception and signal transduction > signal modulator (SMXL)

Organism: Oryza sativa Kitaake
Source: MapMan bin assignment (PLAZA 5.0)

Genes assigned to this bin (6):
OsKitaake02g197800, OsKitaake02g362100, OsKitaake04g123200, OsKitaake11g000192, OsKitaake11g038100, OsKitaake12g003101

Identifier: 11.9.2.3
Parent bin: Phytohormone action > strigolactone > perception and signal transduction
